Alpha-ribazole biosynthesis in Streptomyces showdoensis

Class: Nucleoside biosynthesis. Proteins placed by automatic annotation (unreviewed entries).

Sub-pathway: alpha-ribazole from 5,6-dimethylbenzimidazole
Step 1 of 2: nicotinate-nucleotide--dimethylbenzimidazole phosphoribosyltransferase (EC 2.4.2.21). Genes: VO63_35555 (A0A2P2GCL8), VO63_18375 (A0A2P2GLF2)
  5,6-dimethylbenzimidazole + nicotinate beta-D-ribonucleotide = alpha-ribazole 5'-phosphate + nicotinate + H(+) [RHEA:11196]
